Organism: Zoysia japonica

Inferred computationally, by protein orthology, from the curated rice pathway; names of forms and residue numbers follow that pathway's proteins.

Steps (the source gives no order):

(1) Binding of IPA1 and TBA1
Inputs: Homologues of IPA1 (SPL14)
Outputs: TB1:IPA1 (SPL14)
Location: nucleoplasm
Where:
  Homologues of IPA1 (SPL14) = any of Zjn_sc00015.1.g05430.1.am.mk, Zjn_sc00078.1.g00230.1.am.mk, Zjn_sc00008.1.g09350.1.am.mkhc
  TB1:IPA1 (SPL14) = complex of Homologues of IPA1 (SPL14)

(2) Binding of SUB1C and SAB22
Inputs: Homologues of SUB1C + Homologues of SAB22
Outputs: SUB1C:SAB22
Location: nucleoplasm
Where:
  Homologues of SUB1C = any of Zjn_sc00007.1.g09250.1.sm.mk, Zjn_sc00022.1.g05620.1.am.mk, Zjn_sc00002.1.g16790.1.am.mk, Zjn_sc00034.1.g04900.1.sm.mk, Zjn_sc00004.1.g06540.1.am.mk, Zjn_sc00050.1.g01870.1.am.mk, Zjn_sc00056.1.g04220.1.am.mk, Zjn_sc00088.1.g02550.1.sm.mk, Zjn_sc00022.1.g00190.1.sm.mk, Zjn_sc00003.1.g10420.1.sm.mk, Zjn_sc00007.1.g10310.1.sm.mk, Zjn_sc00019.1.g01780.1.sm.mk, Zjn_sc00022.1.g06640.1.am.mk, Zjn_sc00038.1.g03180.1.am.mk, Zjn_sc00023.1.g04740.1.sm.mk, Zjn_sc00031.1.g04080.1.am.mk, Zjn_sc00002.1.g12440.1.sm.mk
  Homologues of SAB22 = any of Zjn_sc00028.1.g01730.1.sm.mkhc, Zjn_sc00017.1.g03690.1.am.mk, Zjn_sc00031.1.g01750.1.am.mkhc, Zjn_sc00020.1.g01360.1.am.mk, Zjn_sc00005.1.g01880.1.am.mk
  SUB1C:SAB22 = complex of Homologues of SUB1C, Homologues of SAB22

Genes (25): Zjn_sc00002.1.g12440.1.sm.mk, Zjn_sc00002.1.g16790.1.am.mk, Zjn_sc00003.1.g10420.1.sm.mk, Zjn_sc00004.1.g06540.1.am.mk, Zjn_sc00005.1.g01880.1.am.mk, Zjn_sc00007.1.g09250.1.sm.mk, Zjn_sc00007.1.g10310.1.sm.mk, Zjn_sc00008.1.g09350.1.am.mkhc, Zjn_sc00015.1.g05430.1.am.mk, Zjn_sc00017.1.g03690.1.am.mk, Zjn_sc00019.1.g01780.1.sm.mk, Zjn_sc00020.1.g01360.1.am.mk, Zjn_sc00022.1.g00190.1.sm.mk, Zjn_sc00022.1.g05620.1.am.mk, Zjn_sc00022.1.g06640.1.am.mk, Zjn_sc00023.1.g04740.1.sm.mk, Zjn_sc00028.1.g01730.1.sm.mkhc, Zjn_sc00031.1.g01750.1.am.mkhc, Zjn_sc00031.1.g04080.1.am.mk, Zjn_sc00034.1.g04900.1.sm.mk, Zjn_sc00038.1.g03180.1.am.mk, Zjn_sc00050.1.g01870.1.am.mk, Zjn_sc00056.1.g04220.1.am.mk, Zjn_sc00078.1.g00230.1.am.mk, Zjn_sc00088.1.g02550.1.sm.mk

Pathway: Underwater shoot and internode elongation
Plant Reactome R-ZJA-9030908; GO: response to water (GO:0009415)

Parent pathway: Response to submergence